Ergosterol biosynthesis in Aspergillus homomorphus CBS 101889

Class: Steroid metabolism. Proteins placed by automatic annotation (unreviewed entries).

Other members. Genes: BO97DRAFT_467129 (A0A395IEJ3)
